Pentose phosphate pathway in Halobacillus alkaliphilus

Class: Carbohydrate degradation. Proteins placed by automatic annotation (unreviewed entries).

Sub-pathway: D-glyceraldehyde 3-phosphate and beta-D-fructose 6-phosphate from D-ribose 5-phosphate and D-xylulose 5-phosphate (non-oxidative stage)
Step 2 of 3: transaldolase (EC 2.2.1.2). Genes: tal (SAMN05216353_10850, A0A1I2LEK4)
  D-sedoheptulose 7-phosphate + D-glyceraldehyde 3-phosphate = D-erythrose 4-phosphate + beta-D-fructose 6-phosphate [RHEA:17053]
